A KEGG organism pathway
Organism: Rhodanobacter thiooxydans (Prokaryotes > Bacteria > other Gammaproteobacteria > Rhodanobacter)
The steps and any description are KEGG's general ones. This genome's genes are matched to them by orthology.

Reaction sequence 1:
1) Acetyl-CoA <=> Acetyl phosphate. Acetyl-CoA + Orthophosphate <=> CoA + Acetyl phosphate (R00230, EC 2.3.1.8). Catalysed by phosphate acetyltransferase: LRK53_11580.
2) Acetyl phosphate <=> Acetate. ATP + Acetate <=> ADP + Acetyl phosphate (R00315, EC 2.7.2.1). Catalysed by acetate kinase: LRK53_11585.

Further reactions:
L-Glutamate => 2-Oxoglutarate. L-Glutamate + NAD+ + H2O <=> 2-Oxoglutarate + Ammonia + NADH + H+ (R00243, EC 1.4.1.2). Catalysed by glutamate dehydrogenase: LRK53_07945.
Taurine => 5-L-Glutamyl-taurine. (5-L-Glutamyl)-peptide + Taurine <=> Peptide + 5-L-Glutamyl-taurine (R01687, EC 2.3.2.2). Catalysed by gamma-glutamyltranspeptidase / glutathione hydrolase: ggt (LRK53_15220).
L-Alanine <=> Pyruvate. L-Alanine + NAD+ + H2O <=> Pyruvate + Ammonia + NADH + H+ (R00396, EC 1.4.1.1). Catalysed by alanine dehydrogenase: LRK53_11750.

Name of this pathway: Taurine and hypotaurine metabolism - Rhodanobacter thiooxydans
KEGG pathway rth00430
Class: Metabolism > Metabolism of other amino acids

Modules complete in this genome:
Phosphate acetyltransferase-acetate kinase pathway, acetyl-CoA => acetate (M00579)
